L-arginine biosynthesis in Methanothermobacter tenebrarum

Class: Amino-acid biosynthesis. Proteins placed by automatic annotation (unreviewed entries).

Sub-pathway: L-ornithine and N-acetyl-L-glutamate from L-glutamate and N(2)-acetyl-L-ornithine (cyclic)
Step 1 of 1: glutamate N-acetyltransferase (EC 2.3.1.35). Genes: argJ (DPC56_06930, A0A328PEB0)
  N(2)-acetyl-L-ornithine + L-glutamate = N-acetyl-L-glutamate + L-ornithine [RHEA:15349]

Sub-pathway: N(2)-acetyl-L-ornithine from L-glutamate
Step 2 of 4: acetylglutamate kinase (EC 2.7.2.8). Genes: argB (DPC56_06935, A0A328PC09)
  N-acetyl-L-glutamate + ATP = N-acetyl-L-glutamyl 5-phosphate + ADP [RHEA:14629]
Step 3 of 4: N-acetyl-gamma-glutamyl-phosphate reductase (EC 1.2.1.38). Genes: argC (DPC56_03585, A0A328PAW5)
  N-acetyl-L-glutamate 5-semialdehyde + phosphate + NADP(+) = N-acetyl-L-glutamyl 5-phosphate + NADPH + H(+) [RHEA:21588]
Step 4 of 4: acetylornithine transaminase (EC 2.6.1.11). Genes: argD (DPC56_02670, A0A328PGP4)
  N(2)-acetyl-L-ornithine + 2-oxoglutarate = N-acetyl-L-glutamate 5-semialdehyde + L-glutamate [RHEA:18049]

Sub-pathway: carbamoyl phosphate from bicarbonate
Step 1 of 1: carbamoyl-phosphate synthase (glutamine-hydrolyzing) (EC 6.3.5.5). Genes: carA (DPC56_03060, A0A328P9P5)
  hydrogencarbonate + L-glutamine + 2 ATP + H2O = carbamoyl phosphate + L-glutamate + 2 ADP + phosphate + 2 H(+) [RHEA:18633]
  L-glutamine + H2O = L-glutamate + NH4(+) [RHEA:15889]
Step 1 of 1: carbamoyl-phosphate synthase (glutamine-hydrolyzing) (EC 6.3.5.5); carbamoyl-phosphate synthase (ammonia) (EC 6.3.4.16). Genes: carB (DPC56_03065, A0A328P9M5)
  hydrogencarbonate + L-glutamine + 2 ATP + H2O = carbamoyl phosphate + L-glutamate + 2 ADP + phosphate + 2 H(+) [RHEA:18633]
  hydrogencarbonate + NH4(+) + 2 ATP = carbamoyl phosphate + 2 ADP + phosphate + 2 H(+) [RHEA:18029]

Sub-pathway: L-arginine from L-ornithine and carbamoyl phosphate
Step 2 of 3: argininosuccinate synthase (EC 6.3.4.5). Genes: argG (DPC56_02295, A0A328PID2)
  L-citrulline + L-aspartate + ATP = 2-(N(omega)-L-arginino)succinate + AMP + diphosphate + H(+) [RHEA:10932]
Step 3 of 3: argininosuccinate lyase (EC 4.3.2.1). Genes: argH (DPC56_06395, A0A328PED5)
  2-(N(omega)-L-arginino)succinate = fumarate + L-arginine [RHEA:24020]
